MapMan bin: Protein biosynthesis > mRNA quality control > NGD No-Go Decay > Ribosome-associated Quality Control (RQC) complex > component RQC2
Species: Gossypium hirsutum
Database: MapMan bin assignment (PLAZA 5.0)
Identifier: 17.3.3.2.3
Parent bin: Protein biosynthesis > mRNA quality control > NGD No-Go Decay > Ribosome-associated Quality Control (RQC) complex

Genes assigned to this bin (2):
- Gohir.A02G056200
- Gohir.D02G061400
